Organism: Psychroflexus sediminis. Proteins placed by automatic annotation (unreviewed entries).

Sub-pathway: N-formimidoyl-L-glutamate from L-histidine
Step 1 of 3: histidine ammonia-lyase (EC 4.3.1.3). Genes: SAMN04488027_10890 (A0A1G7XFY0)
  L-histidine = trans-urocanate + NH4(+) [RHEA:21232]

Pathway: L-histidine degradation into L-glutamate (amino-acid degradation) in Psychroflexus sediminis.
